GMP biosynthesis in Frigoriglobus tundricola

Class: Purine metabolism. Proteins placed by automatic annotation (unreviewed entries).

Sub-pathway: GMP from XMP (L-Gln route)
Step 1 of 1: GMP synthase (glutamine-hydrolyzing) (EC 6.3.5.2). Genes: guaA (FTUN_1149, A0A6M5YK14)
  XMP + L-glutamine + ATP + H2O = GMP + L-glutamate + AMP + diphosphate + 2 H(+) [RHEA:11680]
